A KEGG organism pathway
Organism: Myotis davidii (David's myotis) (Eukaryotes > Animals > Mammals > Chiroptera)
Genes are placed on KEGG's reference pathway by orthology. The organism may not use every step.

Interactions and regulation (reference wiring, genes placed by orthology):
- CD80/CD86 activates CD28.
- 102751491 [MHC2] group (102751491 [MHC2], 102753992 [MHC2], 102754327 [MHC2], 102754620 [MHC2], 102755222 [MHC2], 102760150 [MHC2], 102760404 [MHC2], 102760441 [MHC2], 102760728 [MHC2], 102760947 [MHC2], 102761022 [MHC2], 102761229 [MHC2], 102761265 [MHC2], 102762190 [MHC2], 102762376 [MHC2], 102762659 [MHC2], 102762831 [MHC2], 102762934 [MHC2], 102764926 [MHC2], 102767515 [MHC2], 102767794 [MHC2], 102768653 [MHC2], 102768940 [MHC2], 102769789 [MHC2], 102770559 [MHC2], 102770854 [MHC2], 102774029 [MHC2], 102774320 [MHC2]) activates 107184444 [TRAV]/102759035 [TRBV].
- FASLG activates FAS.
- 102752096 [MHC1] group (102752096 [MHC1], 102754820 [MHC1], 102765334 [MHC1], 102770250 [MHC1]) activates 107184444 [TRAV]/102759035 [TRBV].
- CD40LG activates CD40.
- 102754308 [IGH]/107181583 [IGH]/107182802 [IGH] activates TSHR.
- CD86 activates CD28.
- 102754308 [IGH]/107181583 [IGH]/107182802 [IGH] inhibits TSHR.

Genes:
- TPO (102752073): thyroid peroxidase [K00431; EC 1.11.1.8]
- 102759056: granzyme B [K01353; EC 3.4.21.79]
- 102769778: granzyme B [K01353; EC 3.4.21.79]
- GZMH (102773232): granzyme H [K01353; EC 3.4.21.79]
- CD40 (102764122): CD40 molecule [K03160]
- CD40LG (102762217): CD40 ligand [K03161]
- TSHR (102757126): thyroid stimulating hormone receptor [K04249]
- FASLG (102759597): Fas ligand [K04389]
- FAS (102760302): Fas cell surface death receptor [K04390]
- TSHB (102761777): thyrotropin subunit beta [K05251]
- CD80 (102766781): CD80 antigen [K05412]
- CD86 (102769844): CD86 antigen [K05413]
- 102766079: interferon alpha [K05414]
- IL5 (102765865): interleukin 5 [K05428]
- IL2 (102773629): interleukin 2 [K05429]
- IL4 (102773980): interleukin 4 [K05430]
- IL10 (102774814): interleukin 10 [K05443]
- CD28 (102773613): CD28 antigen [K06470]
- CTLA4 (102773895): cytotoxic T-lymphocyte-associated protein 4 [K06538]
- 102752096: HLA class I histocompatibility antigen, B-7 alpha chain [K06751]
- 102754820: BOLA class I histocompatibility antigen, alpha chain BL3-7-like [K06751]
- 102765334: patr class I histocompatibility antigen, A-2 alpha chain [K06751]
- 102770250: HLA class I histocompatibility antigen, B-67 alpha chain-like [K06751]
- 102751491: DLA class II histocompatibility antigen, DR-1 beta chain [K06752]
- 102753992: HLA class II histocompatibility antigen, DRB1-4 beta chain [K06752]
- 102754327: boLa class II histocompatibility antigen, DQB*0101 beta chain-like [K06752]
- 102754620: HLA class II histocompatibility antigen, DQ alpha 1 chain-like [K06752]
- 102755222: SLA class II histocompatibility antigen, DQ haplotype D alpha chain-like [K06752]
- 102760150: H-2 class II histocompatibility antigen, E-S beta chain [K06752]
- 102760404: SLA class II histocompatibility antigen, DQ haplotype D alpha chain-like [K06752]
- 102760441: HLA class II histocompatibility antigen, DRB1-16 beta chain [K06752]
- 102760728: HLA class II histocompatibility antigen, DR beta 5 chain [K06752]
- 102760947: HLA class II histocompatibility antigen, DM alpha chain [K06752]
- 102761022: DLA class II histocompatibility antigen, DR-1 beta chain-like [K06752]
- 102761229: HLA class II histocompatibility antigen, DM beta chain [K06752]
- 102761265: uncharacterized LOC102761265 [K06752]
- 102762190: HLA class II histocompatibility antigen, DQ beta 1 chain-like [K06752]
- 102762376: DLA class II histocompatibility antigen, DR-1 beta chain-like [K06752]
- 102762659: HLA class II histocompatibility antigen, DR beta 5 chain [K06752]
- 102762831: HLA class II histocompatibility antigen, DRB1-4 beta chain-like [K06752]
- 102762934: DLA class II histocompatibility antigen, DR-1 beta chain [K06752]
- 102764926: SLA class II histocompatibility antigen, DQ haplotype D alpha chain [K06752]
- 102767515: HLA class II histocompatibility antigen, DP beta 1 chain [K06752]
- 102767794: RLA class II histocompatibility antigen, DP alpha-1 chain-like [K06752]
- 102768653: rano class II histocompatibility antigen, A beta chain [K06752]
- 102768940: HLA class II histocompatibility antigen, DQ alpha 2 chain [K06752]
- 102769789: HLA class II histocompatibility antigen, DQ beta 1 chain-like [K06752]
- 102770559: SLA class II histocompatibility antigen, DQ haplotype D alpha chain [K06752]
- 102770854: HLA class II histocompatibility antigen, DQ beta 1 chain-like [K06752]
- 102774029: boLa class II histocompatibility antigen, DQB*0101 beta chain [K06752]
- 102774320: HLA class II histocompatibility antigen, DQ alpha 2 chain [K06752]
- 102754308: putative V-set and immunoglobulin domain-containing-like protein IGHV4OR15-8 [K06856]
- 107181583: putative V-set and immunoglobulin domain-containing-like protein IGHV4OR15-8 [K06856]
- 107182802: putative V-set and immunoglobulin domain-containing-like protein IGHV4OR15-8 [K06856]
- PRF1 (102770950): perforin 1 [K07818]
- CGA (102769451): glycoprotein hormones, alpha polypeptide [K08522]
- 107184444: T cell receptor alpha chain V region [K10784]
- 102759035: T-cell receptor beta chain V region [K10785]
- TG (102764858): thyroglobulin [K10809]

Name of this pathway: Autoimmune thyroid disease - Myotis davidii (David's myotis)
KEGG pathway myd05320
Class: Human Diseases > Immune disease
